L-proline biosynthesis in Gryllotalpicola protaetiae

Class: Amino-acid biosynthesis. Proteins placed by automatic annotation (unreviewed entries).

Sub-pathway: L-glutamate 5-semialdehyde from L-glutamate
Step 1 of 2: glutamate 5-kinase (EC 2.7.2.11). Genes: proB (D7I44_17455, A0A387C3I1)
  L-glutamate + ATP = L-glutamyl 5-phosphate + ADP [RHEA:14877]
Step 2 of 2: glutamate-5-semialdehyde dehydrogenase (EC 1.2.1.41). Genes: proA (D7I44_17450, A0A387BVH4)
  L-glutamate 5-semialdehyde + phosphate + NADP(+) = L-glutamyl 5-phosphate + NADPH + H(+) [RHEA:19541]

Sub-pathway: L-proline from L-glutamate 5-semialdehyde
Step 1 of 1: pyrroline-5-carboxylate reductase (EC 1.5.1.2). Genes: proC (D7I44_09915, A0A387BJ30)
  L-proline + NAD(+) = (S)-1-pyrroline-5-carboxylate + NADH + 2 H(+) [RHEA:14105]
  L-proline + NADP(+) = (S)-1-pyrroline-5-carboxylate + NADPH + 2 H(+) [RHEA:14109]
